Organism: Saccharothrix espanaensis DSM 44229, genome GCF_000328705.1 (Actinomycetota); 18 of 23 orthologous groups of one pathway present.

- AroG2, 3-deoxy-D-arabino-heptulosonate 7-phosphate (DAHP) synthase (COG3200; EC 2.5.1.54): BN6_RS08090 (WP_015099083.1, 462 aa)
- AroB, 3-dehydroquinate synthetase (COG0337; EC 4.2.3.4): BN6_RS25445 (WP_015102640.1, 375 aa), BN6_RS30475 (WP_015103684.1, 368 aa)
- AroQ, 3-dehydroquinate dehydratase (COG0757; EC 4.2.1.10): BN6_RS30470 (WP_015103683.1, 142 aa)
- AroE, Shikimate 5-dehydrogenase (COG0169; EC 1.1.1.25): BN6_RS30525 (WP_041314604.1, 290 aa)
- AroK, Shikimate kinase (COG0703; EC 2.7.1.71): BN6_RS30485 (WP_015103686.1, 170 aa)
- AroA, 5-enolpyruvylshikimate-3-phosphate synthase (COG0128; EC 2.5.1.19): BN6_RS36650 (WP_015104920.1, 426 aa)
- AroC, Chorismate synthase (COG0082; EC 4.2.3.5): BN6_RS30490 (WP_015103687.1, 399 aa)
- PheA, Chorismate mutase (COG1605; EC 5.4.99.5): BN6_RS18960 (WP_015101319.1, 94 aa), BN6_RS37510 (WP_015105089.1, 95 aa), BN6_RS37870 (WP_015105159.1, 89 aa)
- PheA2, Prephenate dehydratase (COG0077; EC 4.2.1.51): BN6_RS00665 (WP_015097583.1, 311 aa)
- TyrA, Prephenate dehydrogenase (COG0287; EC 1.3.1.12): BN6_RS01090 (WP_015097669.1, 318 aa)
- TrpE, Anthranilate/para-aminobenzoate synthases component I (COG0147): BN6_RS24325 (WP_015102409.1, 695 aa), BN6_RS32655 (WP_015104120.1, 668 aa), BN6_RS33010 (WP_041314925.1, 513 aa)
- PabA, Anthranilate/para-aminobenzoate synthase component II (glutamine amidotransferase) (COG0512): BN6_RS00105 (WP_015097469.1, 214 aa), BN6_RS24325 (WP_015102409.1, 695 aa), BN6_RS32655 (WP_015104120.1, 668 aa)
- TrpD, Anthranilate phosphoribosyltransferase glycosyltransferase domain (COG0547; EC 2.4.2.18): BN6_RS07965 (WP_015099058.1, 351 aa)
- TrpF, Phosphoribosylanthranilate isomerase (COG0135; EC 5.3.1.24): BN6_RS19535 (WP_015101436.1, 198 aa)
- TrpC, Indole-3-glycerol phosphate synthase (COG0134; EC 4.1.1.48): BN6_RS33000 (WP_015104190.1, 269 aa)
- TrpA, Tryptophan synthase alpha chain (COG0159; EC 4.2.1.20): BN6_RS32990 (WP_015104188.1, 261 aa)
- TrpB, Tryptophan synthase beta chain (COG0133; EC 4.2.1.20): BN6_RS32995 (WP_015104189.1, 407 aa)
- TrpB2, Predicted alternative tryptophan synthase beta-subunit (paralog of TrpB) (COG1350; EC 4.2.1.20): BN6_RS11685 (WP_015099831.1, 455 aa)
Not found in this genome: AroGA (COG2876), AroG1 (COG0722), AroD (COG0710), AroK2 (COG1685), AroH (COG4401)

Pathway or system: Aromatic amino acid biosynthesis.
